Organism: Trifolium pratense
Source: MapMan bin assignment (PLAZA 5.0)

Genes assigned to this bin (1):
- TPR.G17506

MapMan bin: Vesicle trafficking > post-Golgi trafficking > target membrane fusion > membrane fusion complexes > Qb-type SNARE components > Sec20-group component
Identifier: 22.3.5.1.2.5
Parent bin: Vesicle trafficking > post-Golgi trafficking > target membrane fusion > membrane fusion complexes > Qb-type SNARE components
